One subsystem of AGORA2 Stomatobaculum longum ACC2, a genome-scale metabolic model of Stomatobaculum longum ACC2, version 2.01: 4 reactions and 4 genes.

1. Histidase, EC 4.3.1.3
   L-histidine -> Ammonium + Urocanate  (cytosol)
   Genes: hutH [HMPREF9623_RS04875]

2. Urocanase, EC 4.2.1.49
   H2O + Urocanate -> 4-Imidazolone-5-propanoate  (cytosol)
   Genes: HMPREF9623_RS04885

3. Imidazolonepropionase, EC 3.5.2.7
   4-Imidazolone-5-propanoate + H2O -> N-Formimidoyl-L-glutamate + H+  (cytosol)
   Genes: hutI [HMPREF9623_RS04890]

4. Imidazole Acetaldeyde Dehydrogenase, EC 1.2.1.3
   H2O + imidazole-4-acetaldehyde + NAD+ -> 2 H+ + imidazol-4-ylacetate + NADH  (cytosol)
   Genes: HMPREF9623_RS02080

Genes: hutH, HMPREF9623_RS02080, hutI, HMPREF9623_RS04885

Subsystem: Histidine metabolism